L-arginine biosynthesis in Burkholderia territorii

Class: Amino-acid biosynthesis. Proteins placed by automatic annotation (unreviewed entries).

Sub-pathway: N(2)-acetyl-L-ornithine from L-glutamate
Step 1 of 4: amino-acid N-acetyltransferase (EC 2.3.1.1). Genes: argA (WT27_10600, A0A103R168)
  L-glutamate + acetyl-CoA = N-acetyl-L-glutamate + CoA + H(+) [RHEA:24292]
Step 1 of 4: amino-acid N-acetyltransferase (EC 2.3.1.1); glutamate N-acetyltransferase (EC 2.3.1.35). Genes: argJ (WT27_27010, A0A106LQT0)
  L-glutamate + acetyl-CoA = N-acetyl-L-glutamate + CoA + H(+) [RHEA:24292]
  N(2)-acetyl-L-ornithine + L-glutamate = N-acetyl-L-glutamate + L-ornithine [RHEA:15349]
Step 2 of 4: acetylglutamate kinase (EC 2.7.2.8). Genes: argB (WT27_22620, A0A102I6S9)
  N-acetyl-L-glutamate + ATP = N-acetyl-L-glutamyl 5-phosphate + ADP [RHEA:14629]
Step 3 of 4: N-acetyl-gamma-glutamyl-phosphate reductase (EC 1.2.1.38). Genes: argC (WT27_14735, A0A106DBM8), argC (WT27_04375, A0A125BRF0)
  N-acetyl-L-glutamate 5-semialdehyde + phosphate + NADP(+) = N-acetyl-L-glutamyl 5-phosphate + NADPH + H(+) [RHEA:21588]
Step 4 of 4: acetylornithine transaminase (EC 2.6.1.11). Genes: argD (WT27_06300, A0A103QPP0), argD (WT27_24130, A0A105W1W9)
  N(2)-acetyl-L-ornithine + 2-oxoglutarate = N-acetyl-L-glutamate 5-semialdehyde + L-glutamate [RHEA:18049]

Sub-pathway: carbamoyl phosphate from bicarbonate
Step 1 of 1: carbamoyl-phosphate synthase (glutamine-hydrolyzing) (EC 6.3.5.5). Genes: carA (WT27_23280, A0A106EFH7)
  hydrogencarbonate + L-glutamine + 2 ATP + H2O = carbamoyl phosphate + L-glutamate + 2 ADP + phosphate + 2 H(+) [RHEA:18633]
  L-glutamine + H2O = L-glutamate + NH4(+) [RHEA:15889]
Step 1 of 1: carbamoyl-phosphate synthase (glutamine-hydrolyzing) (EC 6.3.5.5); carbamoyl-phosphate synthase (ammonia) (EC 6.3.4.16). Genes: carB (WT27_23270, A0A125AER1)
  hydrogencarbonate + L-glutamine + 2 ATP + H2O = carbamoyl phosphate + L-glutamate + 2 ADP + phosphate + 2 H(+) [RHEA:18633]
  hydrogencarbonate + NH4(+) + 2 ATP = carbamoyl phosphate + 2 ADP + phosphate + 2 H(+) [RHEA:18029]

Sub-pathway: L-arginine from L-ornithine and carbamoyl phosphate
Step 1 of 3: ornithine carbamoyltransferase (EC 2.1.3.3). Genes: WT27_24640 (A0A106E3H3)
  carbamoyl phosphate + L-ornithine = L-citrulline + phosphate + H(+) [RHEA:19513]
Step 2 of 3: argininosuccinate synthase (EC 6.3.4.5). Genes: argG (WT27_20380, A0A119AM52)
  L-citrulline + L-aspartate + ATP = 2-(N(omega)-L-arginino)succinate + AMP + diphosphate + H(+) [RHEA:10932]
Step 3 of 3: argininosuccinate lyase (EC 4.3.2.1). Genes: argH (WT27_05990, A0A106EDI0)
  2-(N(omega)-L-arginino)succinate = fumarate + L-arginine [RHEA:24020]
